Carbohydrate-active enzymes of one genome, by CAZy family (locus or protein name [GenBank protein]).
Glycoside Hydrolases (GH) in 26 proteins; GlycosylTransferases (GT) in 15 proteins; Polysaccharide Lyases (PL) in 3 proteins; Carbohydrate Esterases (CE) in 2 proteins; Carbohydrate-Binding Modules (CBM) in 3 proteins

GH1
  EB817_06830 [QAX71513.1]
  EB817_04180 [QAX71020.1]
  EB817_07990 (LacG) [QAX71718.1]
  EB817_03070 [QAX70814.1]
GH2
  EB817_04030 [QAX70993.1]
  EB817_03110 [QAX70822.1]
GH3
  EB817_04065 [QAX71000.1]
GH13
  EB817_08715 (TreC) [QAX71853.1]
  EB817_08225 [QAX71763.1]
GH18
  EB817_07490 [QAX71632.1]
GH23
  EB817_02465 [QAX70722.1]
  EB817_04925 [QAX71158.1]
GH25
  EB817_06730 [QAX71493.1]
GH32
  EB817_07500 [QAX71634.1]
GH38
  EB817_03050 [QAX70810.1]
GH73
  EB817_05915 [QAX71341.1]
  EB817_03685 [QAX70929.1]
  EB817_02200 [QAX70671.1]
  EB817_05910 [QAX71340.1]
GH77
  EB817_04295 (MalQ) [QAX71041.1]
GH84
  EB817_03065 [QAX70813.1]
GH88
  EB817_06625 [QAX71474.1]
GH125
  EB817_03055 [QAX70811.1]
GH170
  EB817_04185 [QAX71021.1]
GHnc
  EB817_09130 [QAX71930.1]
GT2
  EB817_07100 [QAX71561.1]
  EB817_06200 [QAX71395.1]
  EB817_06185 [QAX71392.1]
  EB817_09170 [QAX71938.1]
  EB817_06215 [QAX71397.1]
GT4
  EB817_07075 [QAX71556.1]
  EB817_06220 [QAX71398.1]
  EB817_07070 [QAX71555.1]
GT28
  EB817_03350 [QAX70866.1]
GT35
  EB817_04300 (GlgP) [QAX71042.1]
GT51
  EB817_02795 [QAX70774.1]
  EB817_08570 [QAX71828.1]
  EB817_00750 [QAX70408.1]
GT81
  EB817_06965 [QAX71535.1]
GT119
  EB817_06700 [QAX71488.1]
PL8
  EB817_05445 [QAX71255.1]
PL12
  EB817_06645 [QAX71478.1]
PL16
  EB817_03660 [QAX70924.1]
CE4
  EB817_03960 [QAX70980.1]
CE9
  EB817_02620 (NagA) [QAX70746.1]
CBM41+CBM41+CBM48+GH13
  EB817_08215 [QAX71761.1]
CBM50
  EB817_07275 [QAX71591.1]

This is Streptococcus pyogenes TSPY165.